Organism: Tepidamorphus gemmatus. Proteins placed by automatic annotation (unreviewed entries).

Sub-pathway: S-adenosyl-L-methionine from L-methionine
Step 1 of 1: methionine adenosyltransferase (EC 2.5.1.6). Genes: metK (EDC22_103292, A0A4R3MHX9)
  L-methionine + ATP + H2O = S-adenosyl-L-methionine + phosphate + diphosphate [RHEA:21080]

Pathway: S-adenosyl-L-methionine biosynthesis (amino-acid biosynthesis) in Tepidamorphus gemmatus.
